Organism: Drosophila yakuba. Proteins placed by automatic annotation (unreviewed entries).

Member: tRNA carboxymethyluridine synthase (EC 2.3.1.311). Genes: Dyak\GE18291 (Dyak_GE18291, B4NYK5)
  uridine(34) in tRNA + acetyl-CoA + S-adenosyl-L-methionine + H2O = 5-(carboxymethyl)uridine(34) in tRNA + 5'-deoxyadenosine + L-methionine + CoA + 2 H(+) [RHEA:61020]
Other members. Genes: Dyak\GE25450 (Dyak_GE25450, B4P060), Dyak\GE12828 (Dyak_GE12828, B4P851), Dyak\GE20307 (Dyak_GE20307, B4PDH1), Dyak\GE24450 (Dyak_GE24450, B4PQ00), Dyak\GE24189 (Dyak_GE24189, B4PU34)

Pathway: 5-methoxycarbonylmethyl-2-thiouridine-tRNA biosynthesis (trna modification) in Drosophila yakuba.
